Citrate cycle (TCA cycle) - Remersonia thermophila
KEGG pathway rthe00020
Organism: Remersonia thermophila (Eukaryotes > Fungi > Ascomycetes > Sordariomycetes)
Derived from the reference map by orthology, which does not show that the pathway is active here.
Class: Metabolism > Carbohydrate metabolism

Citrate cycle (TCA cycle, Krebs cycle) (module M00009, complete in this genome)
Step 1: Acetyl-CoA + Oxaloacetate <=> Citrate. Citrate + CoA <=> Acetyl-CoA + H2O + Oxaloacetate (R00351, EC 2.3.3.1). Catalysed by citrate synthase: VTJ83DRAFT_6745 (98128134).
Step 2: Citrate <=> Isocitrate. Citrate <=> cis-Aconitate + H2O (R01325, EC 4.2.1.3). Catalysed by aconitate hydratase: VTJ83DRAFT_2969 (98123941). Then: Isocitrate <=> cis-Aconitate + H2O (R01900, EC 4.2.1.3). Catalysed by aconitate hydratase: VTJ83DRAFT_2969. Alternatively: Citrate <=> Isocitrate (R01324, EC 4.2.1.3). Catalysed by aconitate hydratase: VTJ83DRAFT_2969.
Step 3: Isocitrate => 2-Oxoglutarate. Isocitrate + NADP+ <=> Oxalosuccinate + NADPH + H+ (R01899, EC 1.1.1.42). Catalysed by isocitrate dehydrogenase: VTJ83DRAFT_7430 (98128896). Then: Oxalosuccinate <=> 2-Oxoglutarate + CO2 (R00268, EC 1.1.1.42). Catalysed by isocitrate dehydrogenase: VTJ83DRAFT_7430. Alternatively: Isocitrate + NADP+ <=> 2-Oxoglutarate + CO2 + NADPH + H+ (R00267, EC 1.1.1.42). Catalysed by isocitrate dehydrogenase: VTJ83DRAFT_7430. Alternatively: Isocitrate + NAD+ <=> 2-Oxoglutarate + CO2 + NADH + H+ (R00709, EC 1.1.1.41). Catalysed by isocitrate dehydrogenase (NAD+): VTJ83DRAFT_4973 (98126165), VTJ83DRAFT_768 (98129091).
Step 4: 2-Oxoglutarate + Enzyme N6-(lipoyl)lysine => [Dihydrolipoyllysine-residue succinyltransferase] S-succinyldihydrolipoyllysine. 2-Oxoglutarate + Thiamin diphosphate <=> 3-Carboxy-1-hydroxypropyl-ThPP + CO2 (R00621, EC 1.2.4.2). Catalysed by 2-oxoglutarate dehydrogenase E1 component: VTJ83DRAFT_6675 (98128056). Then: 3-Carboxy-1-hydroxypropyl-ThPP + Enzyme N6-(lipoyl)lysine <=> [Dihydrolipoyllysine-residue succinyltransferase] S-succinyldihydrolipoyllysine + Thiamin diphosphate (R03316, EC 1.2.4.2). Catalysed by 2-oxoglutarate dehydrogenase E1 component: VTJ83DRAFT_6675. Alternatively: 2-Oxoglutarate + Enzyme N6-(lipoyl)lysine <=> [Dihydrolipoyllysine-residue succinyltransferase] S-succinyldihydrolipoyllysine + CO2 (R01700, EC 1.2.4.2). Catalysed by 2-oxoglutarate dehydrogenase E1 component: VTJ83DRAFT_6675.
Step 5: [Dihydrolipoyllysine-residue succinyltransferase] S-succinyldihydrolipoyllysine <=> Succinyl-CoA + Enzyme N6-(dihydrolipoyl)lysine. Succinyl-CoA + Enzyme N6-(dihydrolipoyl)lysine <=> CoA + [Dihydrolipoyllysine-residue succinyltransferase] S-succinyldihydrolipoyllysine (R02570, EC 2.3.1.61). Catalysed by 2-oxoglutarate dehydrogenase E2 component (dihydrolipoamide succinyltransferase): VTJ83DRAFT_3019 (98123998).
Step 6: Enzyme N6-(dihydrolipoyl)lysine <=> Enzyme N6-(lipoyl)lysine. Enzyme N6-(dihydrolipoyl)lysine + NAD+ <=> Enzyme N6-(lipoyl)lysine + NADH + H+ (R07618, EC 1.8.1.4). Catalysed by dihydrolipoyl dehydrogenase: VTJ83DRAFT_2978 (98123951).
Step 7: Succinyl-CoA <=> Succinate. GTP + Succinate + CoA <=> GDP + Orthophosphate + Succinyl-CoA (R00432, EC 6.2.1.4). Catalysed by succinyl-CoA synthetase alpha subunit: VTJ83DRAFT_3778 (98124837); succinyl-CoA synthetase beta subunit: VTJ83DRAFT_6589 (98127960). Alternatively: ITP + Succinate + CoA <=> IDP + Orthophosphate + Succinyl-CoA (R00727, EC 6.2.1.4). Catalysed by succinyl-CoA synthetase alpha subunit: VTJ83DRAFT_3778; succinyl-CoA synthetase beta subunit: VTJ83DRAFT_6589.
Step 8: Succinate <=> Fumarate. Quinone + Succinate <=> Hydroquinone + Fumarate (R02164, EC 1.3.5.1). Catalysed by succinate dehydrogenase (ubiquinone) flavoprotein subunit: VTJ83DRAFT_468 (98125839); succinate dehydrogenase (ubiquinone) iron-sulfur subunit: VTJ83DRAFT_621 (98127540); succinate dehydrogenase (ubiquinone) cytochrome b560 subunit: VTJ83DRAFT_1860 (98122710); succinate dehydrogenase (ubiquinone) membrane anchor subunit: VTJ83DRAFT_380 (98124862).
Step 9: Fumarate <=> (S)-Malate. (S)-Malate <=> Fumarate + H2O (R01082, EC 4.2.1.2). Catalysed by fumarate hydratase, class II: VTJ83DRAFT_1668 (98122496).
Step 10: (S)-Malate <=> Oxaloacetate. (S)-Malate + NAD+ <=> Oxaloacetate + NADH + H+ (R00342, EC 1.1.1.37). Catalysed by malate dehydrogenase: VTJ83DRAFT_1233 (98122014), VTJ83DRAFT_5192 (98126409).

Pyruvate oxidation, pyruvate => acetyl-CoA (module M00307, complete in this genome)
Step 1: Pyruvate + Thiamin diphosphate => 2-(alpha-Hydroxyethyl)thiamine diphosphate. Pyruvate + Thiamin diphosphate <=> 2-(alpha-Hydroxyethyl)thiamine diphosphate + CO2 (R00014, EC 1.2.4.1). Catalysed by pyruvate dehydrogenase E1 component subunit alpha: VTJ83DRAFT_1164 (98121937); pyruvate dehydrogenase E1 component subunit beta: VTJ83DRAFT_3683 (98124732).
Step 2: 2-(alpha-Hydroxyethyl)thiamine diphosphate + Enzyme N6-(lipoyl)lysine <=> [Dihydrolipoyllysine-residue acetyltransferase] S-acetyldihydrolipoyllysine + Thiamin diphosphate (R03270, EC 1.2.4.1). Catalysed by pyruvate dehydrogenase E1 component subunit alpha: VTJ83DRAFT_1164; pyruvate dehydrogenase E1 component subunit beta: VTJ83DRAFT_3683.
Step 3: [Dihydrolipoyllysine-residue acetyltransferase] S-acetyldihydrolipoyllysine <=> Acetyl-CoA + Enzyme N6-(dihydrolipoyl)lysine. Acetyl-CoA + Enzyme N6-(dihydrolipoyl)lysine <=> CoA + [Dihydrolipoyllysine-residue acetyltransferase] S-acetyldihydrolipoyllysine (R02569, EC 2.3.1.12). Catalysed by pyruvate dehydrogenase E2 component (dihydrolipoyllysine-residue acetyltransferase): VTJ83DRAFT_5171 (98126386).
  Alternative to steps 1-3: Pyruvate => Acetyl-CoA. Pyruvate + CoA + NAD+ <=> Acetyl-CoA + CO2 + NADH + H+ (R00209, EC 1.2.1.104). Catalysed by pyruvate dehydrogenase E1 component subunit alpha: VTJ83DRAFT_1164; pyruvate dehydrogenase E1 component subunit beta: VTJ83DRAFT_3683; dihydrolipoyl dehydrogenase: VTJ83DRAFT_2978; pyruvate dehydrogenase E2 component (dihydrolipoyllysine-residue acetyltransferase): VTJ83DRAFT_5171.
Step 4: Enzyme N6-(dihydrolipoyl)lysine <=> Enzyme N6-(lipoyl)lysine. Reaction R07618 (VTJ83DRAFT_2978), as in step 6 of module M00009.

Further reactions
  Acetyl-CoA + Oxaloacetate <=> Citrate. ATP + Citrate + CoA <=> ADP + Orthophosphate + Acetyl-CoA + Oxaloacetate (R00352, EC 2.3.3.8). Catalysed by ATP citrate (pro-S)-lyase: VTJ83DRAFT_6831 (98128230), VTJ83DRAFT_6832 (98128231).
  Oxaloacetate => Phosphoenolpyruvate. ATP + Oxaloacetate <=> ADP + Phosphoenolpyruvate + CO2 (R00341, EC 4.1.1.49). Catalysed by phosphoenolpyruvate carboxykinase (ATP): VTJ83DRAFT_5395 (98126634).
  Pyruvate => Oxaloacetate. ATP + Pyruvate + HCO3- <=> ADP + Orthophosphate + Oxaloacetate (R00344, EC 6.4.1.1). Catalysed by pyruvate carboxylase: VTJ83DRAFT_2449 (98123364).

Modules complete in this genome
  Citrate cycle, first carbon oxidation, oxaloacetate => 2-oxoglutarate (M00010)
  Citrate cycle, second carbon oxidation, 2-oxoglutarate => oxaloacetate (M00011)
  Gluconeogenesis, oxaloacetate => fructose-6P (M00003)
  Citrate cycle (TCA cycle, Krebs cycle) (M00009)
  Pyruvate oxidation, pyruvate => acetyl-CoA (M00307)
